AMP biosynthesis via de novo pathway in Serpentinicella alkaliphila

Class: Purine metabolism. Proteins placed by automatic annotation (unreviewed entries).

Sub-pathway: AMP from IMP
Step 1 of 2: adenylosuccinate synthase (EC 6.3.4.4). Genes: purA (EDD79_101739, A0A4V2T3P8)
  IMP + L-aspartate + GTP = N(6)-(1,2-dicarboxyethyl)-AMP + GDP + phosphate + 2 H(+) [RHEA:15753]
Step 2 of 2: adenylosuccinate lyase (EC 4.3.2.2). Genes: EDD79_104914 (A0A4R2T1L6)
  N(6)-(1,2-dicarboxyethyl)-AMP = fumarate + AMP [RHEA:16853]
  (2S)-2-[5-amino-1-(5-phospho-beta-D-ribosyl)imidazole-4-carboxamido]succinate = 5-amino-1-(5-phospho-beta-D-ribosyl)imidazole-4-carboxamide + fumarate [RHEA:23920]
